Peptidoglycan biosynthesis in Brachyspira hyodysenteriae WA1

Class: Cell wall biogenesis. Proteins placed by automatic annotation (unreviewed entries).

Member: D-alanine--D-alanine ligase (EC 6.3.2.4). Genes: ddl (BHWA1_01871, A0A3B6VGT0)
  2 D-alanine + ATP = D-alanyl-D-alanine + ADP + phosphate + H(+) [RHEA:11224]
Member: UDP-N-acetylmuramate dehydrogenase (EC 1.3.1.98). Genes: murB (BHWA1_00311, A0A3B6VBU1), murB (BHWA1_00923, A0A3B6VEY9)
  UDP-N-acetyl-alpha-D-muramate + NADP(+) = UDP-N-acetyl-3-O-(1-carboxyvinyl)-alpha-D-glucosamine + NADPH + H(+) [RHEA:12248]
Member: glutamate racemase (EC 5.1.1.3). Genes: murI (BHWA1_00378, A0A3B6VA76)
  L-glutamate = D-glutamate [RHEA:12813]
Member: UDP-N-acetylmuramoyl-L-alanine--D-glutamate ligase (EC 6.3.2.9). Genes: murD (BHWA1_00193, A0A3B6V816)
  UDP-N-acetyl-alpha-D-muramoyl-L-alanine + D-glutamate + ATP = UDP-N-acetyl-alpha-D-muramoyl-L-alanyl-D-glutamate + ADP + phosphate + H(+) [RHEA:16429]
Member: UDP-N-acetylglucosamine 1-carboxyvinyltransferase (EC 2.5.1.7). Genes: murA (BHWA1_01732, A0A3B6VBZ1)
  phosphoenolpyruvate + UDP-N-acetyl-alpha-D-glucosamine = UDP-N-acetyl-3-O-(1-carboxyvinyl)-alpha-D-glucosamine + phosphate [RHEA:18681]
Member: UDP-N-acetylmuramoyl-tripeptide--D-alanyl-D-alanine ligase (EC 6.3.2.10). Genes: murfF (BHWA1_00736, A0A3B6V9W4)
  D-alanyl-D-alanine + UDP-N-acetyl-alpha-D-muramoyl-L-alanyl-gamma-D-glutamyl-meso-2,6-diaminopimelate + ATP = UDP-N-acetyl-alpha-D-muramoyl-L-alanyl-gamma-D-glutamyl-meso-2,6-diaminopimeloyl-D-alanyl-D-alanine + ADP + phosphate + H(+) [RHEA:28374]
Member: undecaprenyldiphospho-muramoylpentapeptide beta-N-acetylglucosaminyltransferase (EC 2.4.1.227). Genes: murG (BHWA1_00309, A0A3B6V8U0)
  di-trans,octa-cis-undecaprenyl diphospho-N-acetyl-alpha-D-muramoyl-L-alanyl-D-glutamyl-meso-2,6-diaminopimeloyl-D-alanyl-D-alanine + UDP-N-acetyl-alpha-D-glucosamine = di-trans,octa-cis-undecaprenyl diphospho-[N-acetyl-alpha-D-glucosaminyl-(1->4)]-N-acetyl-alpha-D-muramoyl-L-alanyl-D-glutamyl-meso-2,6-diaminopimeloyl-D-alanyl-D-alanine + UDP + H(+) [RHEA:31227]
Other members. Genes: murE (BHWA1_00629, A0A3B6V8Q0), mviN (BHWA1_02582, A0A3B6VAK8), BHWA1_00333 (A0A3B6VAW1)
